Phytohormone action > signalling peptides > CRP (cysteine-rich-peptide) category > EPF/EPFL-peptide activity
Brassica napus, MapMan bin assignment (PLAZA 5.0)

Identifier: 11.10.2.3
Parent bin: Phytohormone action > signalling peptides > CRP (cysteine-rich-peptide) category
Child terms with annotated genes: Phytohormone action > signalling peptides > CRP (cysteine-rich-peptide) category > EPF/EPFL-peptide activity > EPF/EPFL-precursor polypeptide (30); Phytohormone action > signalling peptides > CRP (cysteine-rich-peptide) category > EPF/EPFL-peptide activity > ERF-peptide receptor (ER) (6); Phytohormone action > signalling peptides > CRP (cysteine-rich-peptide) category > EPF/EPFL-peptide activity > EPF-peptide receptor (TMM) (4)

Phytohormone action > signalling peptides > CRP (cysteine-rich-peptide) category > EPF/EPFL-peptide activity > EPF/EPFL-precursor polypeptide (30):
- A01p01220
- A01p22940
- A01p32380
- A02p00430
- A02p17470
- A02p23810
- A03p16980
- A03p38530
- A04p23150
- A07p38000
- A08p07220
- A08p22840
- A09p32220
- A09p58670
- A10p27270
- C01p01380
- C01p28490
- C01p41410
- C01p50700
- C02p04370
- C02p37550
- C03p20020
- C03p46660
- C03p79050
- C04p59310
- C06p11730
- C06p45920
- C08p08940
- C08p41960
- C09p67080

Phytohormone action > signalling peptides > CRP (cysteine-rich-peptide) category > EPF/EPFL-peptide activity > ERF-peptide receptor (ER) (6):
- A06p28950
- A09p55250
- A10p28940
- C03p64640
- C08p38180
- C09p69290

Phytohormone action > signalling peptides > CRP (cysteine-rich-peptide) category > EPF/EPFL-peptide activity > EPF-peptide receptor (TMM) (4):
- A05p03230
- A07p26510
- C04p03880
- C06p28930
